Organism: Clavibacter sepedonicus. Proteins placed by automatic annotation (unreviewed entries).

Sub-pathway: CDP-diacylglycerol from sn-glycerol 3-phosphate
Step 3 of 3: phosphatidate cytidylyltransferase (EC 2.7.7.41). Genes: cdsA (CMS0775, B0REP8)
  a 1,2-diacyl-sn-glycero-3-phosphate + CTP + H(+) = a CDP-1,2-diacyl-sn-glycerol + diphosphate [RHEA:16229]

Pathway: CDP-diacylglycerol biosynthesis (phospholipid metabolism) in Clavibacter sepedonicus.
